MapMan bin: Photosynthesis > calvin cycle > ribulose-1,5-bisphosphat carboxylase/oxygenase (RuBisCo) activity > RuBisCo regulation
Species: Marchantia polymorpha
Database: MapMan bin assignment (MapMan store resource 538)
Identifier: 1.2.1.3
Parent bin: Photosynthesis > calvin cycle > ribulose-1,5-bisphosphat carboxylase/oxygenase (RuBisCo) activity
Child terms with annotated genes: Photosynthesis > calvin cycle > ribulose-1,5-bisphosphat carboxylase/oxygenase (RuBisCo) activity > RuBisCo regulation > lysine N-methyltransferase (RbcMT) (3); Photosynthesis > calvin cycle > ribulose-1,5-bisphosphat carboxylase/oxygenase (RuBisCo) activity > RuBisCo regulation > ATP-dependent activase (RCA) (1); Photosynthesis > calvin cycle > ribulose-1,5-bisphosphat carboxylase/oxygenase (RuBisCo) activity > RuBisCo regulation > xylulose-1,5-bisphosphate phosphatase (CbbY) (1); Photosynthesis > calvin cycle > ribulose-1,5-bisphosphat carboxylase/oxygenase (RuBisCo) activity > RuBisCo regulation > carboxy-D-arabinitol-1-phosphatase (CA1PP) (1); Photosynthesis > calvin cycle > ribulose-1,5-bisphosphat carboxylase/oxygenase (RuBisCo) activity > RuBisCo regulation > rbcL-mRNA stability factor (MRL1) (2)

Photosynthesis > calvin cycle > ribulose-1,5-bisphosphat carboxylase/oxygenase (RuBisCo) activity > RuBisCo regulation > lysine N-methyltransferase (RbcMT) (3):
mapoly0068s0008, mapoly0016s0035, mapoly0065s0091

Photosynthesis > calvin cycle > ribulose-1,5-bisphosphat carboxylase/oxygenase (RuBisCo) activity > RuBisCo regulation > ATP-dependent activase (RCA) (1):
mapoly0022s0132

Photosynthesis > calvin cycle > ribulose-1,5-bisphosphat carboxylase/oxygenase (RuBisCo) activity > RuBisCo regulation > xylulose-1,5-bisphosphate phosphatase (CbbY) (1):
mapoly0082s0060

Photosynthesis > calvin cycle > ribulose-1,5-bisphosphat carboxylase/oxygenase (RuBisCo) activity > RuBisCo regulation > carboxy-D-arabinitol-1-phosphatase (CA1PP) (1):
mapoly0014s0161

Photosynthesis > calvin cycle > ribulose-1,5-bisphosphat carboxylase/oxygenase (RuBisCo) activity > RuBisCo regulation > rbcL-mRNA stability factor (MRL1) (2):
mapoly0039s0078, mapoly0039s0079
